L-lysine biosynthesis via DAP pathway in Flavobacterium limicola

Class: Amino-acid biosynthesis. Proteins placed by automatic annotation (unreviewed entries).

Sub-pathway: (S)-tetrahydrodipicolinate from L-aspartate
Step 1 of 4: aspartate kinase (EC 2.7.2.4). Genes: BC952_0760 (A0A495S5L3)
  L-aspartate + ATP = 4-phospho-L-aspartate + ADP [RHEA:23776]
Step 1 of 4: aspartate kinase (EC 2.7.2.4); homoserine dehydrogenase (EC 1.1.1.3). Genes: BC952_1658 (A0A495S1X5), BC952_0054 (A0A495S4C9)
  L-aspartate + ATP = 4-phospho-L-aspartate + ADP [RHEA:23776]
  L-homoserine + NAD(+) = L-aspartate 4-semialdehyde + NADH + H(+) [RHEA:15757]
  L-homoserine + NADP(+) = L-aspartate 4-semialdehyde + NADPH + H(+) [RHEA:15761]
Step 2 of 4: aspartate-semialdehyde dehydrogenase (EC 1.2.1.11). Genes: asd (BC952_0233, A0A495S611)
  L-aspartate 4-semialdehyde + phosphate + NADP(+) = 4-phospho-L-aspartate + NADPH + H(+) [RHEA:24284]
Step 3 of 4: 4-hydroxy-tetrahydrodipicolinate synthase (EC 4.3.3.7). Genes: dapA (BC952_1783, A0A495S2B2)
  L-aspartate 4-semialdehyde + pyruvate = (2S,4S)-4-hydroxy-2,3,4,5-tetrahydrodipicolinate + H2O + H(+) [RHEA:34171]
Step 4 of 4: 4-hydroxy-tetrahydrodipicolinate reductase (EC 1.17.1.8). Genes: dapB (BC952_2822, A0A495RSN6)
  (S)-2,3,4,5-tetrahydrodipicolinate + NAD(+) + H2O = (2S,4S)-4-hydroxy-2,3,4,5-tetrahydrodipicolinate + NADH + H(+) [RHEA:35323]
  (S)-2,3,4,5-tetrahydrodipicolinate + NADP(+) + H2O = (2S,4S)-4-hydroxy-2,3,4,5-tetrahydrodipicolinate + NADPH + H(+) [RHEA:35331]

Sub-pathway: DL-2,6-diaminopimelate from LL-2,6-diaminopimelate
Step 1 of 1: diaminopimelate epimerase (EC 5.1.1.7). Genes: dapF (BC952_1178, A0A495S795)
  (2S,6S)-2,6-diaminopimelate = meso-2,6-diaminopimelate [RHEA:15393]

Sub-pathway: L-lysine from DL-2,6-diaminopimelate
Step 1 of 1: diaminopimelate decarboxylase (EC 4.1.1.20). Genes: lysA (BC952_2132, A0A495RYV2)
  meso-2,6-diaminopimelate + H(+) = L-lysine + CO2 [RHEA:15101]
